L-valine biosynthesis in Brumimicrobium salinarum

Class: Amino-acid biosynthesis. Proteins placed by automatic annotation (unreviewed entries).

Sub-pathway: L-valine from pyruvate
Step 4 of 4: branched-chain-amino-acid transaminase (EC 2.6.1.42). Genes: CW751_12205 (A0A2I0R062)
  L-leucine + 2-oxoglutarate = 4-methyl-2-oxopentanoate + L-glutamate [RHEA:18321]
  L-valine + 2-oxoglutarate = 3-methyl-2-oxobutanoate + L-glutamate [RHEA:24813]
  L-isoleucine + 2-oxoglutarate = (S)-3-methyl-2-oxopentanoate + L-glutamate [RHEA:24801]
